S-adenosyl-L-methionine biosynthesis in Thermacetogenium phaeum DSM 12270

Class: Amino-acid biosynthesis. Proteins placed by automatic annotation (unreviewed entries).

Sub-pathway: S-adenosyl-L-methionine from L-methionine
Step 1 of 1: methionine adenosyltransferase (EC 2.5.1.6). Genes: metK (Tph_c14310, K4LI51)
  L-methionine + ATP + H2O = S-adenosyl-L-methionine + phosphate + diphosphate [RHEA:21080]
